Organism: Nonomuraea phyllanthi. Proteins placed by automatic annotation (unreviewed entries).

Member: phosphoenolpyruvate carboxykinase (GTP) (EC 4.1.1.32). Genes: pckG (FH608_031725, A0A5C4VII7)
  oxaloacetate + GTP = phosphoenolpyruvate + GDP + CO2 [RHEA:10388]
Member: fructose-bisphosphatase (EC 3.1.3.11). Genes: glpX (FH608_031905, A0A5C4VAT9)
  beta-D-fructose 1,6-bisphosphate + H2O = beta-D-fructose 6-phosphate + phosphate [RHEA:11064]
Member: glucose-6-phosphate isomerase (EC 5.3.1.9). Genes: pgi (FH608_014375, A0A5C4WK68)
  alpha-D-glucose 6-phosphate = beta-D-fructose 6-phosphate [RHEA:11816]
Member: triose-phosphate isomerase (EC 5.3.1.1). Genes: tpiA (FH608_011730, A0A5C4WMY1)
  D-glyceraldehyde 3-phosphate = dihydroxyacetone phosphate [RHEA:18585]

Pathway: gluconeogenesis (carbohydrate biosynthesis) in Nonomuraea phyllanthi.
